Purine nucleoside salvage in Leptospira harrisiae

Class: Purine metabolism. Proteins placed by automatic annotation (unreviewed entries).

Member: purine-nucleoside phosphorylase (EC 2.4.2.1). Genes: mtnP (CH364_15505, A0A2N0AH75)
  a purine D-ribonucleoside + phosphate = a purine nucleobase + alpha-D-ribose 1-phosphate [RHEA:19805]
